# PVALEF
Organism: Homo sapiens
Evidence: text mining, prediction, high-throughput screens or automatic expansion of pathway diagrams; not curated as such by hand
Identifier: A0A1B0GWK0
Protein name: Parvalbumin-like EF-hand-containing protein

Text-mined or predicted regulation:
- Transcription factors without a cited paper, each regulates transcription of PVALEF: CTCF, EGR1, HNF4A [PAZAR, DoRothEA confidence D]

Intercellular roles and location: intracellular